Organism: Emticicia oligotrophica DSM 17448, genome GCF_000263195.1 (Bacteroidota); 2 of 3 orthologous groups of one pathway present.

- LipA, Lipoate synthase (COG0320; EC 2.8.1.8): EMTOL_RS19640 (WP_015031076.1, 291 aa)
- LipB, Lipoate-protein ligase B (COG0321; EC 2.3.1.181): EMTOL_RS08500 (WP_015028870.1, 238 aa)
Not found in this genome: LplA (COG0095)

Pathway or system: Lipoate biosynthesis.
